Pathway: Pyrimidine metabolism - Bacillus atrophaeus
KEGG pathway bae00240
Organism: Bacillus atrophaeus (Prokaryotes > Bacteria > Bacilli > Bacillus)
Derived from the reference map by orthology, which does not show that the pathway is active here.
Class: Metabolism > Nucleotide metabolism

Pyrimidine deoxyribonucleotide biosynthesis, UDP => dTTP (module M00938, complete in this genome):
(1) UDP => dUDP. dUDP + Thioredoxin disulfide + H2O <=> Thioredoxin + UDP (R02018, EC 1.17.4.1). Catalysed by ribonucleoside-diphosphate reductase alpha chain: BATR1942_06500; ribonucleoside-diphosphate reductase beta chain: nrdF (BATR1942_06505).
(2) dUDP <=> dUTP. ATP + dUDP <=> ADP + dUTP (R02331, EC 2.7.4.6). Catalysed by nucleoside-diphosphate kinase: ndk (BATR1942_09235).
(3) dUTP => dUMP. dUTP + H2O <=> dUMP + Diphosphate (R02100, EC 3.6.1.23). Catalysed by dUTP diphosphatase: BATR1942_07450.
(4) dUMP => dTMP. dUMP + 5,10-Methylenetetrahydrofolate <=> Dihydrofolate + dTMP (R02101, EC 2.1.1.45). Catalysed by thymidylate synthase: thyA (BATR1942_08760).
(5) dTMP => dTDP. ATP + dTMP <=> ADP + dTDP (R02094, EC 2.7.4.9). Catalysed by dTMP kinase: tmk (BATR1942_18750).
(6) dTDP <=> dTTP. ATP + dTDP <=> ADP + dTTP (R02093, EC 2.7.4.6). Catalysed by nucleoside-diphosphate kinase: ndk.

Pyrimidine ribonucleotide biosynthesis, UMP => UDP/UTP,CDP/CTP (module M00052, complete in this genome):
(1) UMP <=> UDP. ATP + UMP <=> ADP + UDP (R00158, EC 2.7.4.22). Catalysed by uridylate kinase: pyrH (BATR1942_06055).
(2) UDP <=> UTP. ATP + UDP <=> ADP + UTP (R00156, EC 2.7.4.6). Catalysed by nucleoside-diphosphate kinase: ndk.
(3) UTP => CTP. ATP + UTP + Ammonia <=> ADP + Orthophosphate + CTP (R00571, EC 6.3.4.2). Catalysed by CTP synthase: pyrG (BATR1942_16535). Alternatively: ATP + UTP + L-Glutamine + H2O <=> ADP + Orthophosphate + CTP + L-Glutamate (R00573, EC 6.3.4.2). Catalysed by CTP synthase: pyrG.
(4) CTP <=> CDP. ATP + CDP <=> ADP + CTP (R00570, EC 2.7.4.6). Catalysed by nucleoside-diphosphate kinase: ndk.

Deoxyribonucleotide biosynthesis, ADP/GDP/CDP/UDP => dATP/dGTP/dCTP/dUTP (module M00053, complete in this genome):
(1) ADP => dADP. dADP + Thioredoxin disulfide + H2O <=> Thioredoxin + ADP (R02017, EC 1.17.4.1). Catalysed by ribonucleoside-diphosphate reductase alpha chain: BATR1942_06500; ribonucleoside-diphosphate reductase beta chain: nrdF.
(2) dADP => dATP. ATP + dADP <=> ADP + dATP (R01137, EC 2.7.4.6). Catalysed by nucleoside-diphosphate kinase: ndk.
(3) New starting compound: GDP => dGDP. dGDP + Thioredoxin disulfide + H2O <=> GDP + Thioredoxin (R02019, EC 1.17.4.1). Catalysed by ribonucleoside-diphosphate reductase alpha chain: BATR1942_06500; ribonucleoside-diphosphate reductase beta chain: nrdF.
(4) dGDP => dGTP. ATP + dGDP <=> ADP + dGTP (R01857, EC 2.7.4.6). Catalysed by nucleoside-diphosphate kinase: ndk.
(5) New starting compound: CDP => dCDP. dCDP + Thioredoxin disulfide + H2O <=> Thioredoxin + CDP (R02024, EC 1.17.4.1). Catalysed by ribonucleoside-diphosphate reductase alpha chain: BATR1942_06500; ribonucleoside-diphosphate reductase beta chain: nrdF.
(6) dCDP <=> dCTP. ATP + dCDP <=> ADP + dCTP (R02326, EC 2.7.4.6). Catalysed by nucleoside-diphosphate kinase: ndk.
(7) New starting compound: UDP => dUDP. Reaction R02018 (BATR1942_06500, nrdF), as in step 1 of module M00938.
(8) dUDP <=> dUTP. Reaction R02331 (ndk), as in step 2 of module M00938.

De novo pyrimidine biosynthesis, glutamine (+ PRPP) => UMP (module M00051, partly present):
(1) L-Glutamine => Carbamoyl phosphate. 2 ATP + L-Glutamine + HCO3- + H2O <=> 2 ADP + Orthophosphate + L-Glutamate + Carbamoyl phosphate (R00575, EC 6.3.5.5). Catalysed by carbamoyl-phosphate synthase large subunit: carB (BATR1942_05555), carB (BATR1942_03250); carbamoyl-phosphate synthase small subunit: BATR1942_05550, BATR1942_03245.
(2) Carbamoyl phosphate => N-Carbamoyl-L-aspartate. Carbamoyl phosphate + L-Aspartate <=> Orthophosphate + N-Carbamoyl-L-aspartate (R01397, EC 2.1.3.2). Catalysed by aspartate carbamoyltransferase catalytic subunit: pyrB (BATR1942_05540).
(3) N-Carbamoyl-L-aspartate <=> (S)-Dihydroorotate. (S)-Dihydroorotate + H2O <=> N-Carbamoyl-L-aspartate (R01993, EC 3.5.2.3). Catalysed by dihydroorotase: BATR1942_05545.
(4) (S)-Dihydroorotate <=> Orotate. (S)-Dihydroorotate + NAD+ <=> Orotate + H+ + NADH (R01869, EC 1.3.1.14). Catalysed by dihydroorotate dehydrogenase electron transfer subunit: BATR1942_05560; dihydroorotate dehydrogenase (NAD+) catalytic subunit: BATR1942_05565.
(5) Orotate + 5-Phospho-alpha-D-ribose 1-diphosphate <=> Orotidine 5'-phosphate. Orotidine 5'-phosphate + Diphosphate <=> Orotate + 5-Phospho-alpha-D-ribose 1-diphosphate (R01870, EC 2.4.2.10). Catalysed by orotate phosphoribosyltransferase: pyrE (BATR1942_05575).
(6) Orotidine 5'-phosphate => UMP. Orotidine 5'-phosphate <=> UMP + CO2 (R00965, EC 4.1.1.23). Catalysed by orotidine-5'-phosphate decarboxylase: BATR1942_05570.

Further reactions:
- Uracil => UMP. UMP + Diphosphate <=> Uracil + 5-Phospho-alpha-D-ribose 1-diphosphate (R00966, EC 2.4.2.9). Catalysed by uracil phosphoribosyltransferase: upp (BATR1942_16405); pyrimidine operon attenuation protein / uracil phosphoribosyltransferase: BATR1942_05530.
- UMP => Uridine. UMP + H2O <=> Uridine + Orthophosphate (R00963, EC 3.1.3.5). Catalysed by 5'-nucleotidase: BATR1942_14010; 2',3'-cyclic-nucleotide 2'-phosphodiesterase / 3'-nucleotidase / 5'-nucleotidase: BATR1942_01495.
- Uridine => UMP. ATP + Uridine <=> ADP + UMP (R00964, EC 2.7.1.48). Catalysed by uridine kinase: BATR1942_11380.
- Uridine => UMP. UTP + Uridine <=> UDP + UMP (R00967). Catalysed by uridine kinase: BATR1942_11380.
- Uridine => UMP. GTP + Uridine <=> GDP + UMP (R00968, EC 2.7.1.48). Catalysed by uridine kinase: BATR1942_11380.
- Uridine => UMP. ITP + Uridine <=> IDP + UMP (R00970). Catalysed by uridine kinase: BATR1942_11380.
- Uridine <=> Uracil. Uridine + Orthophosphate <=> Uracil + alpha-D-Ribose 1-phosphate (R01876, EC 2.4.2.2). Catalysed by pyrimidine-nucleoside phosphorylase: BATR1942_17740.
- Uridine => UMP. dGTP + Uridine <=> dGDP + UMP (R01880). Catalysed by uridine kinase: BATR1942_11380.
- Uridine => UMP. dTTP + Uridine <=> dTDP + UMP (R02097). Catalysed by uridine kinase: BATR1942_11380.
- Uridine => UMP. dCTP + Uridine <=> dCDP + UMP (R02327). Catalysed by uridine kinase: BATR1942_11380.
- Uridine => UMP. dUTP + Uridine <=> dUDP + UMP (R02332). Catalysed by uridine kinase: BATR1942_11380.
- dUMP => dUDP. ATP + dUMP <=> ADP + dUDP (R02098, EC 2.7.4.9). Catalysed by dTMP kinase: tmk.
- dUMP => Deoxyuridine. dUMP + H2O <=> Deoxyuridine + Orthophosphate (R02102, EC 3.1.3.5). Catalysed by 5'-nucleotidase: BATR1942_14010; 2',3'-cyclic-nucleotide 2'-phosphodiesterase / 3'-nucleotidase / 5'-nucleotidase: BATR1942_01495.
- Deoxyuridine => dUMP. ATP + Deoxyuridine <=> ADP + dUMP (R02099, EC 2.7.1.21). Catalysed by thymidine kinase: BATR1942_09710, BATR1942_16490.
- Deoxyuridine <=> Uracil. Deoxyuridine + Orthophosphate <=> Uracil + 2-Deoxy-D-ribose 1-phosphate (R02484, EC 2.4.2.2). Catalysed by pyrimidine-nucleoside phosphorylase: BATR1942_17740.
- dTMP => Thymidine. dTMP + H2O <=> Thymidine + Orthophosphate (R01569, EC 3.1.3.5). Catalysed by 5'-nucleotidase: BATR1942_14010; 2',3'-cyclic-nucleotide 2'-phosphodiesterase / 3'-nucleotidase / 5'-nucleotidase: BATR1942_01495.
- Thymidine => dTMP. ATP + Thymidine <=> ADP + dTMP (R01567, EC 2.7.1.21). Catalysed by thymidine kinase: BATR1942_09710, BATR1942_16490.
- Thymidine <=> Thymine + 2-Deoxy-D-ribose 1-phosphate. Thymidine + Orthophosphate <=> Thymine + 2-Deoxy-D-ribose 1-phosphate (R01570, EC 2.4.2.2). Catalysed by pyrimidine-nucleoside phosphorylase: BATR1942_17740.
- dTTP => dTMP. dTTP + H2O <=> dTMP + Diphosphate (R11323, EC 3.6.1.-). Catalysed by nucleoside triphosphate pyrophosphatase: BATR1942_11790.
- UTP => UMP. UTP + H2O <=> UMP + Diphosphate (R00662, EC 3.6.1.-). Catalysed by nucleoside triphosphate pyrophosphatase: BATR1942_11790.
- CTP => CMP. CTP + H2O <=> CMP + Diphosphate (R00515, EC 3.6.1.-). Catalysed by nucleoside triphosphate pyrophosphatase: BATR1942_11790.
- Cytosine <=> Cytidine. Cytidine + Orthophosphate <=> Cytosine + alpha-D-Ribose 1-phosphate (R02296, EC 2.4.2.2). Catalysed by pyrimidine-nucleoside phosphorylase: BATR1942_17740.
- Cytidine => CMP. ATP + Cytidine <=> ADP + CMP (R00513, EC 2.7.1.48). Catalysed by uridine kinase: BATR1942_11380.
- CMP => Cytidine. CMP + H2O <=> Cytidine + Orthophosphate (R00511, EC 3.1.3.5). Catalysed by 5'-nucleotidase: BATR1942_14010; 2',3'-cyclic-nucleotide 2'-phosphodiesterase / 3'-nucleotidase / 5'-nucleotidase: BATR1942_01495.
- Cytidine => CMP. UTP + Cytidine <=> UDP + CMP (R00516). Catalysed by uridine kinase: BATR1942_11380.
- CMP <=> CDP. ATP + CMP <=> ADP + CDP (R00512, EC 2.7.4.25). Catalysed by CMP/dCMP kinase: cmk (BATR1942_09325).
- dCMP => dUMP. dCMP + H2O <=> dUMP + Ammonia (R01663, EC 3.5.4.12). Catalysed by dCMP deaminase: BATR1942_11110.
- dCMP => Deoxycytidine. dCMP + H2O <=> Deoxycytidine + Orthophosphate (R01664, EC 3.1.3.5). Catalysed by 5'-nucleotidase: BATR1942_14010; 2',3'-cyclic-nucleotide 2'-phosphodiesterase / 3'-nucleotidase / 5'-nucleotidase: BATR1942_01495.
- Deoxycytidine => dCMP. ATP + Deoxycytidine <=> ADP + dCMP (R01666, EC 2.7.1.74). Catalysed by deoxyadenosine/deoxycytidine kinase: BATR1942_18680.
- dCMP <=> dCDP. ATP + dCMP <=> ADP + dCDP (R01665, EC 2.7.4.25). Catalysed by CMP/dCMP kinase: cmk.
- 2'-Deoxy-5-hydroxymethylcytidine-5'-diphosphate => 2'-Deoxy-5-hydroxymethylcytidine-5'-triphosphate. 2'-Deoxy-5-hydroxymethylcytidine-5'-diphosphate + ATP <=> 2'-Deoxy-5-hydroxymethylcytidine-5'-triphosphate + ADP (R00139, EC 2.7.4.6). Catalysed by nucleoside-diphosphate kinase: ndk.
- Deoxycytidine => Deoxyuridine. Deoxycytidine + H2O <=> Deoxyuridine + Ammonia (R02485, EC 3.5.4.5). Catalysed by cytidine deaminase: BATR1942_10960.
- Cytidine => CMP. GTP + Cytidine <=> GDP + CMP (R00517, EC 2.7.1.48). Catalysed by uridine kinase: BATR1942_11380.
- Cytidine => CMP. dATP + Cytidine <=> dADP + CMP (R01548). Catalysed by uridine kinase: BATR1942_11380.
- Cytidine => Uridine. Cytidine + H2O <=> Uridine + Ammonia (R01878, EC 3.5.4.5). Catalysed by cytidine deaminase: BATR1942_10960.
- Cytidine => CMP. dGTP + Cytidine <=> dGDP + CMP (R02091). Catalysed by uridine kinase: BATR1942_11380.
- Cytidine => CMP. dCTP + Cytidine <=> dCDP + CMP (R02371). Catalysed by uridine kinase: BATR1942_11380.
- Cytidine => CMP. dUTP + Cytidine <=> dUDP + CMP (R02372). Catalysed by uridine kinase: BATR1942_11380.
- 2',3'-Cyclic UMP => 3'-UMP. 2',3'-Cyclic UMP + H2O <=> 3'-UMP (R03538, EC 3.1.4.16). Catalysed by 2',3'-cyclic-nucleotide 2'-phosphodiesterase / 3'-nucleotidase / 5'-nucleotidase: BATR1942_01495; 2',3'-cyclic-nucleotide 2'-phosphodiesterase: BATR1942_06285.
- 3'-UMP => Uridine. 3'-UMP + H2O <=> Uridine + Orthophosphate (R01877, EC 3.1.3.6). Catalysed by 2',3'-cyclic-nucleotide 2'-phosphodiesterase / 3'-nucleotidase / 5'-nucleotidase: BATR1942_01495.
- 2',3'-Cyclic CMP => 3'-CMP. 2',3'-Cyclic CMP + H2O <=> 3'-CMP (R03929, EC 3.1.4.16). Catalysed by 2',3'-cyclic-nucleotide 2'-phosphodiesterase / 3'-nucleotidase / 5'-nucleotidase: BATR1942_01495; 2',3'-cyclic-nucleotide 2'-phosphodiesterase: BATR1942_06285.
- 3'-CMP => Cytidine. 3'-CMP + H2O <=> Cytidine + Orthophosphate (R02370, EC 3.1.3.6). Catalysed by 2',3'-cyclic-nucleotide 2'-phosphodiesterase / 3'-nucleotidase / 5'-nucleotidase: BATR1942_01495.

Modules complete in this genome:
- Pyrimidine ribonucleotide biosynthesis, UMP => UDP/UTP,CDP/CTP (M00052)
- Deoxyribonucleotide biosynthesis, ADP/GDP/CDP/UDP => dATP/dGTP/dCTP/dUTP (M00053)
- Pyrimidine deoxyribonucleotide biosynthesis, UDP => dTTP (M00938)
